Peptidoglycan biosynthesis in Ehrlichia minasensis

Class: Cell wall biogenesis. Proteins placed by automatic annotation (unreviewed entries).

Other members. Genes: DRF75_02875 (A0A4Q6I481)
